One subsystem of AGORA2 Bacillus amyloliquefaciens subsp amyloliquefaciens DC 12, a genome-scale metabolic model of Bacillus amyloliquefaciens subsp amyloliquefaciens DC 12, version 2.01: 163 reactions and 50 genes (part 2 of 2).

86. 14-methyl-3-hydroxy-hexa-decanoyl-ACP hydro-lyase, EC 4.2.1.59
   14-methyl-3-hydroxy-hexa-decanoyl-ACP => 14-methyl-trans-hexa-dec-2-enoyl-ACP + H2O  (cytosol)
   Genes: g.207940.CDS.3233 or g.207940.CDS.2231
   MetaNetX MNXR27655

87. 14mtpalm2eACP[c][e]:nad[c]P+ oxidoreductase (A-specific), EC 1.3.1.10
   14-methyl-trans-hexa-dec-2-enoyl-ACP + H+ + NADPH => 14-methyl-hexa-decanoyl-ACP + NADP+  (cytosol)
   Genes: g.207940.CDS.2935
   MetaNetX MNXR27656

88. 14-methyl-trans-hexa-dec-2-enoyl-ACPNAD+ oxidoreductase (A-specific), EC 1.3.1.9
   14-methyl-trans-hexa-dec-2-enoyl-ACP + H+ + NADH => 14-methyl-hexa-decanoyl-ACP + NAD+  (cytosol)
   Genes: g.207940.CDS.173
   MetaNetX MNXR27712

89. 12-methyl-trans-tetra-dec-2-enoyl-ACPNAD+ oxidoreductase (A-specific), EC 1.3.1.9
   12-methyl-trans-tetra-dec-2-enoyl-ACP + H+ + NADH => 12-methyl-tetra-decanoyl-ACP + NAD+  (cytosol)
   Genes: g.207940.CDS.173
   MetaNetX MNXR27711

90. 10-methyl-trans-dodec-2-enoyl-ACPNAD+ oxidoreductase (A-specific), EC 1.3.1.9
   10-methyl-trans-dodec-2-enoyl-ACP + H+ + NADH => 10-methyl-dodecanoyl-ACP + NAD+  (cytosol)
   Genes: g.207940.CDS.173
   MetaNetX MNXR27710

91. 8-methyl-trans-dec-2-enoyl-ACPNAD+ oxidoreductase (A-specific), EC 1.3.1.9
   8-methyl-trans-dec-2-enoyl-ACP + H+ + NADH => 8-methyl-decanoyl-ACP + NAD+  (cytosol)
   Genes: g.207940.CDS.173
   MetaNetX MNXR27709

92. 6-methyl-trans-oct-2-enoyl-ACPNAD+ oxidoreductase (A-specific), EC 1.3.1.9
   6-methyl-trans-oct-2-enoyl-ACP + H+ + NADH => 6-methyl-octanoyl-ACP + NAD+  (cytosol)
   Genes: g.207940.CDS.173
   MetaNetX MNXR27708

93. 4-methyl-trans-hex-2-enoyl-ACPNAD+ oxidoreductase (A-specific), EC 1.3.1.9
   4-methyl-trans-hex-2-enoyl-ACP + H+ + NADH => 4-methyl-hexanoyl-ACP + NAD+  (cytosol)
   Genes: g.207940.CDS.173
   MetaNetX MNXR27707

94. enoyl-[acyl-carrier-protein] reductase (NADH) (n-C12:1), EC 1.3.1.9
   H+ + NADH + trans-3-cis-5-dodecenoyl-[acyl-carrier protein] => cis-dodec-5-enoyl-[acyl-carrier protein] (n-C12:1) + NAD+  (cytosol)

95. 3-oxoacyl-[acyl-carrier-protein] synthase (n-C14:1), EC 2.3.1.41
   cis-dodec-5-enoyl-[acyl-carrier protein] (n-C12:1) + H+ + Malonyl-[acyl-carrier protein] => 3-oxo-cis-myristol-7-eoyl-[acyl-carrier protein] + acyl carrier protein + CO2  (cytosol)

96. 3-hydroxyacyl-CoA dehydratase (3-hydroxyisobutyryl-CoA), EC 4.2.1.17
   2-Methylprop-2-enoyl-CoA + H2O => (S)-3-Hydroxyisobutyryl-CoA  (cytosol)
   Genes: g.207940.CDS.163 or g.207940.CDS.1068 or g.207940.CDS.1018 or g.207940.CDS.2277
   MetaNetX MNXR32870

97. 2-Methylprop-2-enoyl-CoA (2-Methylbut-2-enoyl-CoA), EC 4.2.1.17
   2-methylcrotonoyl-CoA(4-) + H2O <=> (2S,3S)-3-hydroxy-2-methylbutanoyl-CoA(4-)  (cytosol)
   Genes: (g.207940.CDS.1018 or g.207940.CDS.2277 or g.207940.CDS.163 or g.207940.CDS.1068) or g.207940.CDS.3350
   MetaNetX MNXR1873

98. 3-hydroxyacyl-CoA dehydrogenase (2-Methylacetoacetyl-CoA), EC 1.1.1.35
   (2S,3S)-3-hydroxy-2-methylbutanoyl-CoA(4-) + NAD+ <=> 2-methylacetoacetyl-CoA(4-) + H+ + NADH  (cytosol)
   Genes: (g.207940.CDS.3350 and (g.207940.CDS.1862 or g.207940.CDS.3350)) or (g.207940.CDS.3350 or g.207940.CDS.1862)
   MetaNetX MNXR2909

99. fatty-acid--CoA ligase (tetradecanoate)
   ATP + CoA + tetradecanoate (n-C14:0) <=> AMP + Diphosphate + Tetradecanoyl-CoA (n-C14:0CoA)  (cytosol)
   Genes: g.207940.CDS.1661 or g.207940.CDS.1350 or g.207940.CDS.2258 or g.207940.CDS.1513 or g.207940.CDS.3118 or g.207940.CDS.233 or g.207940.CDS.2945 or g.207940.CDS.1218 or g.207940.CDS.668 or g.207940.CDS.3673 or g.207940.CDS.1472 or g.207940.CDS.3380 or g.207940.CDS.1738 or g.207940.CDS.1229 or g.207940.CDS.1357 or g.207940.CDS.1627 or g.207940.CDS.1724 or g.207940.CDS.1850 or g.207940.CDS.1087 or g.207940.CDS.1177
   MetaNetX MNXR99145

100. C160 Fatty Acid Activation, EC 6.2.1.3
   ATP + CoA + Hexadecanoate (n-C16:0) => AMP + Palmitoyl-CoA (n-C16:0CoA) + Diphosphate  (cytosol)
   Genes: g.207940.CDS.1661 or g.207940.CDS.2258 or g.207940.CDS.1350 or g.207940.CDS.1513 or g.207940.CDS.3118 or g.207940.CDS.2945 or g.207940.CDS.233 or g.207940.CDS.3673 or g.207940.CDS.668 or g.207940.CDS.1472 or g.207940.CDS.1218 or g.207940.CDS.1229 or g.207940.CDS.1357 or g.207940.CDS.1738 or g.207940.CDS.3380 or g.207940.CDS.1627 or g.207940.CDS.1724 or g.207940.CDS.1177 or g.207940.CDS.1850 or g.207940.CDS.1087

101. Fatty-Acid- Coenzyme A Ligase (Hexadecenoate)
   ATP + CoA + Hexadecenoate (n-C16:1) <=> AMP + Hexadecenoyl-CoA (n-C16:1CoA) + Diphosphate  (cytosol)
   Genes: g.207940.CDS.1661 or g.207940.CDS.2258 or g.207940.CDS.1350 or g.207940.CDS.1513 or g.207940.CDS.233 or g.207940.CDS.2945 or g.207940.CDS.3118 or g.207940.CDS.1472 or g.207940.CDS.3673 or g.207940.CDS.668 or g.207940.CDS.1218 or g.207940.CDS.1357 or g.207940.CDS.1229 or g.207940.CDS.3380 or g.207940.CDS.1738 or g.207940.CDS.1627 or g.207940.CDS.1724 or g.207940.CDS.1177 or g.207940.CDS.1087 or g.207940.CDS.1850
   MetaNetX MNXR99156

102. C180 Fatty Acid Activation, EC 6.2.1.3
   ATP + CoA + octadecanoate (n-C18:0) => AMP + Diphosphate + Stearoyl-CoA (n-C18:0CoA)  (cytosol)
   Genes: g.207940.CDS.1661 or g.207940.CDS.2258 or g.207940.CDS.1350 or g.207940.CDS.1513 or g.207940.CDS.3118 or g.207940.CDS.233 or g.207940.CDS.2945 or g.207940.CDS.3673 or g.207940.CDS.668 or g.207940.CDS.1472 or g.207940.CDS.1218 or g.207940.CDS.1229 or g.207940.CDS.1357 or g.207940.CDS.1738 or g.207940.CDS.3380 or g.207940.CDS.1724 or g.207940.CDS.1627 or g.207940.CDS.1177 or g.207940.CDS.1850 or g.207940.CDS.1087

103. C181 Fatty Acid Activation, EC 6.2.1.3
   ATP + CoA + octadecenoate (n-C18:1) => AMP + Octadecenoyl-CoA (n-C18:1CoA) + Diphosphate  (cytosol)
   Genes: g.207940.CDS.1724 or g.207940.CDS.1627 or g.207940.CDS.1087 or g.207940.CDS.1850 or g.207940.CDS.1177 or g.207940.CDS.1218 or g.207940.CDS.1472 or g.207940.CDS.668 or g.207940.CDS.3673 or g.207940.CDS.3380 or g.207940.CDS.1738 or g.207940.CDS.1357 or g.207940.CDS.1229 or g.207940.CDS.1513 or g.207940.CDS.233 or g.207940.CDS.2945 or g.207940.CDS.3118 or g.207940.CDS.1661 or g.207940.CDS.1350 or g.207940.CDS.2258

104. fatty-acid--CoA ligase (ANTEISO15), EC 6.2.1.3
   ATP + CoA + Fatty acid (Anteiso-C15:0) <=> fa4coa,Anteiso-C15:0 CoA Anteisopentadecanoyl-CoA + AMP + Diphosphate  (cytosol)
   Genes: g.207940.CDS.1513 or g.207940.CDS.233 or g.207940.CDS.2945 or g.207940.CDS.3118 or g.207940.CDS.1661 or g.207940.CDS.1350 or g.207940.CDS.2258 or g.207940.CDS.1627 or g.207940.CDS.1724 or g.207940.CDS.1087 or g.207940.CDS.1850 or g.207940.CDS.1177 or g.207940.CDS.1218 or g.207940.CDS.1472 or g.207940.CDS.3673 or g.207940.CDS.668 or g.207940.CDS.1738 or g.207940.CDS.3380 or g.207940.CDS.1229 or g.207940.CDS.1357
   MetaNetX MNXR27602

105. fatty-acid--CoA ligase (ANTEISO17), EC 6.2.1.3
   ATP + CoA + Fatty acid (Anteiso-C17:0) <=> fa12coa,Anteiso-C17:0 CoA Anteisoheptadecanoyl-CoA + AMP + Diphosphate  (cytosol)
   Genes: g.207940.CDS.1513 or g.207940.CDS.233 or g.207940.CDS.2945 or g.207940.CDS.3118 or g.207940.CDS.1661 or g.207940.CDS.2258 or g.207940.CDS.1350 or g.207940.CDS.1627 or g.207940.CDS.1724 or g.207940.CDS.1177 or g.207940.CDS.1087 or g.207940.CDS.1850 or g.207940.CDS.1472 or g.207940.CDS.668 or g.207940.CDS.3673 or g.207940.CDS.1218 or g.207940.CDS.1229 or g.207940.CDS.1357 or g.207940.CDS.3380 or g.207940.CDS.1738
   MetaNetX MNXR27605

106. fatty-acid--CoA ligase (ISO14), EC 6.2.1.3
   ATP + CoA + Fatty acid (Iso-C14:0) <=> AMP + fa1coa,Iso-C14:0 CoA Isotetradecanoyl-CoA + Diphosphate  (cytosol)
   Genes: g.207940.CDS.2945 or g.207940.CDS.233 or g.207940.CDS.3118 or g.207940.CDS.1513 or g.207940.CDS.1350 or g.207940.CDS.2258 or g.207940.CDS.1661 or g.207940.CDS.1087 or g.207940.CDS.1850 or g.207940.CDS.1177 or g.207940.CDS.1724 or g.207940.CDS.1627 or g.207940.CDS.1738 or g.207940.CDS.3380 or g.207940.CDS.1229 or g.207940.CDS.1357 or g.207940.CDS.1218 or g.207940.CDS.1472 or g.207940.CDS.3673 or g.207940.CDS.668
   MetaNetX MNXR27601

107. fatty-acid--CoA ligase (ISO15), EC 6.2.1.3
   ATP + CoA + Fatty acid (Iso-C15:0) <=> AMP + fa3coa,Iso-C15:0 CoA Isopentadecanoyl-CoA + Diphosphate  (cytosol)
   Genes: g.207940.CDS.2258 or g.207940.CDS.1350 or g.207940.CDS.1661 or g.207940.CDS.3118 or g.207940.CDS.233 or g.207940.CDS.2945 or g.207940.CDS.1513 or g.207940.CDS.1229 or g.207940.CDS.1357 or g.207940.CDS.1738 or g.207940.CDS.3380 or g.207940.CDS.3673 or g.207940.CDS.668 or g.207940.CDS.1472 or g.207940.CDS.1218 or g.207940.CDS.1177 or g.207940.CDS.1850 or g.207940.CDS.1087 or g.207940.CDS.1627 or g.207940.CDS.1724
   MetaNetX MNXR27603

108. fatty-acid--CoA ligase (ISO16), EC 6.2.1.3
   ATP + CoA + Fatty acid (iso-C16:0) <=> AMP + fa6coa,Iso-C16:0 CoA Isohexadecanoyl-CoA + Diphosphate  (cytosol)
   Genes: g.207940.CDS.1661 or g.207940.CDS.1350 or g.207940.CDS.2258 or g.207940.CDS.1513 or g.207940.CDS.3118 or g.207940.CDS.2945 or g.207940.CDS.233 or g.207940.CDS.1218 or g.207940.CDS.3673 or g.207940.CDS.668 or g.207940.CDS.1472 or g.207940.CDS.3380 or g.207940.CDS.1738 or g.207940.CDS.1229 or g.207940.CDS.1357 or g.207940.CDS.1627 or g.207940.CDS.1724 or g.207940.CDS.1850 or g.207940.CDS.1087 or g.207940.CDS.1177
   MetaNetX MNXR27604

109. fatty-acid--CoA ligase (ISO17), EC 6.2.1.3
   ATP + CoA + Fatty acid (Iso-C17:0) <=> AMP + fa11coa, Iso-C17:0 CoA Isoheptadecanoyl-CoA + Diphosphate  (cytosol)
   Genes: g.207940.CDS.1218 or g.207940.CDS.1472 or g.207940.CDS.668 or g.207940.CDS.3673 or g.207940.CDS.3380 or g.207940.CDS.1738 or g.207940.CDS.1357 or g.207940.CDS.1229 or g.207940.CDS.1724 or g.207940.CDS.1627 or g.207940.CDS.1087 or g.207940.CDS.1850 or g.207940.CDS.1177 or g.207940.CDS.1661 or g.207940.CDS.1350 or g.207940.CDS.2258 or g.207940.CDS.1513 or g.207940.CDS.2945 or g.207940.CDS.233 or g.207940.CDS.3118
   MetaNetX MNXR27606

110. 3-hydroxyacyl-CoA dehydrogenase (acetoacetyl-CoA), EC 1.1.1.35
   Acetoacetyl-CoA + H+ + NADH <=> (S)-3-hydroxybutanoyl-CoA(4-) + NAD+  (cytosol)
   Genes: (g.207940.CDS.3350 and (g.207940.CDS.3350 or g.207940.CDS.1862)) or (g.207940.CDS.3350 or g.207940.CDS.1862)
   MetaNetX MNXR2899

111. 3-hydroxyacyl-CoA dehydratase (3-hydroxybutanoyl-CoA), EC 4.2.1.17
   (S)-3-hydroxybutanoyl-CoA(4-) <=> crotonoyl-CoA(4-) + H2O  (cytosol)
   Genes: g.207940.CDS.2277 or g.207940.CDS.1018 or g.207940.CDS.1068 or g.207940.CDS.163
   MetaNetX MNXR1863

112. 3-hydroxyacyl-CoA dehydrogenase (3-oxohexanoyl-CoA), EC 1.1.1.35
   3-Oxohexanoyl-CoA + H+ + NADH <=> (S)-3-Hydroxyhexanoyl-CoA + NAD+  (cytosol)
   Genes: (g.207940.CDS.3350 and (g.207940.CDS.1862 or g.207940.CDS.3350)) or (g.207940.CDS.1862 or g.207940.CDS.3350)
   MetaNetX MNXR2901

113. 3-hydroxyacyl-CoA dehydrogenase (3-oxooctanoyl-CoA), EC 1.1.1.35
   3-Oxooctanoyl-CoA + H+ + NADH <=> (S)-3-Hydroxyoctanoyl-CoA + NAD+  (cytosol)
   Genes: (g.207940.CDS.3350 and (g.207940.CDS.3350 or g.207940.CDS.1862)) or (g.207940.CDS.1862 or g.207940.CDS.3350)
   MetaNetX MNXR2902

114. 3-hydroxyacyl-CoA dehydratase (3-hydroxyoctanoyl-CoA), EC 4.2.1.17
   (S)-3-Hydroxyoctanoyl-CoA <=> H2O + trans-Oct-2-enoyl-CoA  (cytosol)
   Genes: g.207940.CDS.2277 or g.207940.CDS.1018 or g.207940.CDS.1068 or g.207940.CDS.163
   MetaNetX MNXR1867

115. 3-hydroxyacyl-CoA dehydrogenase (3-oxodecanoyl-CoA), EC 1.1.1.35
   3-Oxodecanoyl-CoA + H+ + NADH <=> (S)-3-Hydroxydecanoyl-CoA + NAD+  (cytosol)
   Genes: (g.207940.CDS.3350 and (g.207940.CDS.3350 or g.207940.CDS.1862)) or (g.207940.CDS.3350 or g.207940.CDS.1862)
   MetaNetX MNXR2903

116. 3-hydroxyacyl-CoA dehydratase (3-hydroxydecanoyl-CoA), EC 4.2.1.17
   (S)-3-Hydroxydecanoyl-CoA <=> trans-Dec-2-enoyl-CoA + H2O  (cytosol)
   Genes: g.207940.CDS.1068 or g.207940.CDS.163 or g.207940.CDS.2277 or g.207940.CDS.1018
   MetaNetX MNXR1868

117. 3-hydroxyacyl-CoA dehydrogenase (3-oxododecanoyl-CoA), EC 1.1.1.35
   3-Oxododecanoyl-CoA + H+ + NADH <=> (S)-3-Hydroxydodecanoyl-CoA + NAD+  (cytosol)
   Genes: (g.207940.CDS.3350 and (g.207940.CDS.1862 or g.207940.CDS.3350)) or (g.207940.CDS.3350 or g.207940.CDS.1862)
   MetaNetX MNXR2904

118. 3-hydroxyacyl-CoA dehydratase (3-hydroxydodecanoyl-CoA), EC 4.2.1.17
   (S)-3-Hydroxydodecanoyl-CoA <=> trans-Dodec-2-enoyl-CoA + H2O  (cytosol)
   Genes: g.207940.CDS.1068 or g.207940.CDS.163 or g.207940.CDS.2277 or g.207940.CDS.1018
   MetaNetX MNXR1869

119. 3-hydroxyacyl-CoA dehydrogenase (3-oxotetradecanoyl-CoA), EC 1.1.1.35
   3-Oxotetradecanoyl-CoA + H+ + NADH <=> (S)-3-Hydroxytetradecanoyl-CoA + NAD+  (cytosol)
   Genes: (g.207940.CDS.3350 and (g.207940.CDS.1862 or g.207940.CDS.3350)) or (g.207940.CDS.1862 or g.207940.CDS.3350)
   MetaNetX MNXR2905

120. 3-hydroxyacyl-CoA dehydratase (3-hydroxytetradecanoyl-CoA), EC 4.2.1.17
   (S)-3-Hydroxytetradecanoyl-CoA <=> H2O + trans-Tetradec-2-enoyl-CoA  (cytosol)
   Genes: g.207940.CDS.163 or g.207940.CDS.1068 or g.207940.CDS.1018 or g.207940.CDS.2277
   MetaNetX MNXR1870

121. 3-hydroxyacyl-CoA dehydrogenase (3-oxohexadecanoyl-CoA), EC 1.1.1.35
   3-oxopalmitoyl-CoA(4-) + H+ + NADH <=> (S)-3-Hydroxyhexadecanoyl-CoA + NAD+  (cytosol)
   Genes: (g.207940.CDS.3350 and (g.207940.CDS.1862 or g.207940.CDS.3350)) or (g.207940.CDS.3350 or g.207940.CDS.1862)
   MetaNetX MNXR2906

122. 3-hydroxyacyl-CoA dehydratase (3-hydroxyhexadecanoyl-CoA), EC 4.2.1.17
   (S)-3-Hydroxyhexadecanoyl-CoA <=> H2O + trans-Hexadec-2-enoyl-CoA  (cytosol)
   Genes: g.207940.CDS.2277 or g.207940.CDS.1018 or g.207940.CDS.1068 or g.207940.CDS.163
   MetaNetX MNXR1871

123. 3-hydroxyadipyl-CoA dehydrogenase (NADH), EC 1.1.1.35
   (3S)-3-Hydroxyadipyl-CoA + NAD+ => H+ + NADH + 3-Oxoadipyl-CoA  (cytosol)
   Genes: (g.207940.CDS.3350 and (g.207940.CDS.1862 or g.207940.CDS.3350)) or (g.207940.CDS.1862 or g.207940.CDS.3350)
   MetaNetX MNXR60328

124. beta-ketoacyl-ACP synthase, EC 2.3.1.41
   Acetyl-ACP + H+ + Malonyl-[acyl-carrier protein] => acyl carrier protein + Acetoacetyl-ACP + CO2  (cytosol)
   Genes: (g.207940.CDS.88 or g.207940.CDS.211) and (g.207940.CDS.1739 or g.207940.CDS.3654 or g.207940.CDS.1682 or g.207940.CDS.1701 or g.207940.CDS.3854 or g.207940.CDS.150)
   MetaNetX MNXR83172

125. 3-oxoacyl-[acyl-carrier-protein] reductase (n-C4:0), EC 1.1.1.100
   Acetoacetyl-ACP + H+ + NADPH <=> (3R)-3-Hydroxyacyl-[acyl-carrier protein] + NADP+  (cytosol)
   Genes: g.207940.CDS.2424 or g.207940.CDS.2384 or g.207940.CDS.2242 or g.207940.CDS.1568 or g.207940.CDS.1060 or g.207940.CDS.3264 or g.207940.CDS.2403 or g.207940.CDS.3571 or g.207940.CDS.413 or g.207940.CDS.4147 or g.207940.CDS.1518 or g.207940.CDS.914
   MetaNetX MNXR74285

126. 3-hydroxyacyl-[acyl-carrier-protein] dehydratase (n-C4:0), EC 4.2.1.59
   (3R)-3-Hydroxyacyl-[acyl-carrier protein] => But-2-enoyl-[acyl-carrier protein] + H2O  (cytosol)
   Genes: g.207940.CDS.3233 or g.207940.CDS.2231
   MetaNetX MNXR71008

127. enoyl-[acyl-carrier-protein] reductase (NADH) (n-C4:0), EC 1.3.1.9
   But-2-enoyl-[acyl-carrier protein] + H+ + NADH => Butyryl-ACP (n-C4:0ACP) + NAD+  (cytosol)
   Genes: g.207940.CDS.173

128. 3-oxoacyl-[acyl-carrier-protein] synthase (n-C6:0), EC 2.3.1.41
   Butyryl-ACP (n-C4:0ACP) + H+ + Malonyl-[acyl-carrier protein] => 3-Oxohexanoyl-[acyl-carrier protein] + acyl carrier protein + CO2  (cytosol)
   Genes: (g.207940.CDS.211 or g.207940.CDS.88) and (g.207940.CDS.1701 or g.207940.CDS.1682 or g.207940.CDS.3654 or g.207940.CDS.1739 or g.207940.CDS.3854 or g.207940.CDS.150)
   MetaNetX MNXR81385

129. 3-oxoacyl-[acyl-carrier-protein] reductase (n-C6:0), EC 1.1.1.100
   3-Oxohexanoyl-[acyl-carrier protein] + H+ + NADPH <=> (R)-3-Hydroxyhexanoyl-[acyl-carrier protein] + NADP+  (cytosol)
   Genes: g.207940.CDS.4147 or g.207940.CDS.413 or g.207940.CDS.3571 or g.207940.CDS.914 or g.207940.CDS.1518 or g.207940.CDS.1060 or g.207940.CDS.1568 or g.207940.CDS.2242 or g.207940.CDS.2424 or g.207940.CDS.2384 or g.207940.CDS.2403 or g.207940.CDS.3264
   MetaNetX MNXR68190

130. 3-hydroxyacyl-[acyl-carrier-protein] dehydratase (n-C6:0), EC 4.2.1.59
   (R)-3-Hydroxyhexanoyl-[acyl-carrier protein] => H2O + trans-Hex-2-enoyl-[acyl-carrier protein]  (cytosol)
   Genes: g.207940.CDS.3233 or g.207940.CDS.2231
   MetaNetX MNXR68177

131. enoyl-[acyl-carrier-protein] reductase (NADH) (n-C6:0), EC 1.3.1.9
   H+ + NADH + trans-Hex-2-enoyl-[acyl-carrier protein] => Hexanoyl-ACP (n-C6:0ACP) + NAD+  (cytosol)
   Genes: g.207940.CDS.173
   MetaNetX MNXR68780

132. 3-oxoacyl-[acyl-carrier-protein] synthase (n-C8:0), EC 2.3.1.41
   H+ + Hexanoyl-ACP (n-C6:0ACP) + Malonyl-[acyl-carrier protein] => 3-Oxooctanoyl-[acyl-carrier protein] + acyl carrier protein + CO2  (cytosol)
   Genes: (g.207940.CDS.3654 or g.207940.CDS.1739 or g.207940.CDS.1682 or g.207940.CDS.1701 or g.207940.CDS.3854 or g.207940.CDS.150) and (g.207940.CDS.88 or g.207940.CDS.211)
   MetaNetX MNXR81386

133. 3-oxoacyl-[acyl-carrier-protein] reductase (n-C8:0), EC 1.1.1.100
   3-Oxooctanoyl-[acyl-carrier protein] + H+ + NADPH <=> (R)-3-Hydroxyoctanoyl-[acyl-carrier protein] + NADP+  (cytosol)
   Genes: g.207940.CDS.1518 or g.207940.CDS.914 or g.207940.CDS.4147 or g.207940.CDS.3571 or g.207940.CDS.413 or g.207940.CDS.3264 or g.207940.CDS.2403 or g.207940.CDS.1568 or g.207940.CDS.1060 or g.207940.CDS.2424 or g.207940.CDS.2242 or g.207940.CDS.2384
   MetaNetX MNXR68191

134. 3-hydroxyacyl-[acyl-carrier-protein] dehydratase (n-C8:0), EC 4.2.1.59
   (R)-3-Hydroxyoctanoyl-[acyl-carrier protein] => H2O + trans-Oct-2-enoyl-[acyl-carrier protein]  (cytosol)
   Genes: g.207940.CDS.2231 or g.207940.CDS.3233
   MetaNetX MNXR68178

135. enoyl-[acyl-carrier-protein] reductase (NADH) (n-C8:0), EC 1.3.1.9
   H+ + NADH + trans-Oct-2-enoyl-[acyl-carrier protein] => NAD+ + Octanoyl-ACP (n-C8:0ACP)  (cytosol)
   Genes: g.207940.CDS.173
   MetaNetX MNXR68782

136. 3-oxoacyl-[acyl-carrier-protein] synthase (n-C10:0), EC 2.3.1.41
   H+ + Malonyl-[acyl-carrier protein] + Octanoyl-ACP (n-C8:0ACP) => 3-Oxodecanoyl-[acyl-carrier protein] + acyl carrier protein + CO2  (cytosol)
   Genes: (g.207940.CDS.150 or g.207940.CDS.3854 or g.207940.CDS.1701 or g.207940.CDS.3654 or g.207940.CDS.1739 or g.207940.CDS.1682) and (g.207940.CDS.88 or g.207940.CDS.211)
   MetaNetX MNXR81380

137. 3-oxoacyl-[acyl-carrier-protein] reductase (n-C10:0), EC 1.1.1.100
   3-Oxodecanoyl-[acyl-carrier protein] + H+ + NADPH <=> (R)-3-Hydroxydecanoyl-[acyl-carrier protein] + NADP+  (cytosol)
   Genes: g.207940.CDS.3264 or g.207940.CDS.2403 or g.207940.CDS.2424 or g.207940.CDS.2384 or g.207940.CDS.2242 or g.207940.CDS.1060 or g.207940.CDS.1568 or g.207940.CDS.1518 or g.207940.CDS.914 or g.207940.CDS.3571 or g.207940.CDS.413 or g.207940.CDS.4147
   MetaNetX MNXR68183

138. 3-hydroxyacyl-[acyl-carrier-protein] dehydratase (n-C10:0), EC 4.2.1.59
   (R)-3-Hydroxydecanoyl-[acyl-carrier protein] => H2O + trans-Dec-2-enoyl-[acyl-carrier protein]  (cytosol)
   Genes: g.207940.CDS.2231 or g.207940.CDS.3233
   MetaNetX MNXR68167

139. enoyl-[acyl-carrier-protein] reductase (NADH) (n-C10:0), EC 1.3.1.9
   H+ + NADH + trans-Dec-2-enoyl-[acyl-carrier protein] => Decanoyl-ACP (n-C10:0ACP) + NAD+  (cytosol)
   Genes: g.207940.CDS.173
   MetaNetX MNXR68768

140. 3-oxoacyl-[acyl-carrier-protein] synthase (n-C12:0), EC 2.3.1.41
   Decanoyl-ACP (n-C10:0ACP) + H+ + Malonyl-[acyl-carrier protein] => 3-Oxododecanoyl-[acyl-carrier protein] + acyl carrier protein + CO2  (cytosol)
   Genes: (g.207940.CDS.3654 or g.207940.CDS.1739 or g.207940.CDS.1682 or g.207940.CDS.1701 or g.207940.CDS.150 or g.207940.CDS.3854) and (g.207940.CDS.211 or g.207940.CDS.88)
   MetaNetX MNXR81381

141. 3-oxoacyl-[acyl-carrier-protein] reductase (n-C12:0), EC 1.1.1.100
   3-Oxododecanoyl-[acyl-carrier protein] + H+ + NADPH <=> (R)-3-Hydroxydodecanoyl-[acyl-carrier protein] + NADP+  (cytosol)
   Genes: g.207940.CDS.4147 or g.207940.CDS.3571 or g.207940.CDS.413 or g.207940.CDS.1518 or g.207940.CDS.914 or g.207940.CDS.1568 or g.207940.CDS.1060 or g.207940.CDS.2424 or g.207940.CDS.2384 or g.207940.CDS.2242 or g.207940.CDS.3264 or g.207940.CDS.2403
   MetaNetX MNXR68184

142. 3-hydroxyacyl-[acyl-carrier-protein] dehydratase (n-C12:0), EC 4.2.1.59
   (R)-3-Hydroxydodecanoyl-[acyl-carrier protein] => H2O + trans-Dodec-2-enoyl-[acyl-carrier protein]  (cytosol)
   Genes: g.207940.CDS.2231 or g.207940.CDS.3233
   MetaNetX MNXR68168

143. enoyl-[acyl-carrier-protein] reductase (NADH) (n-C12:0), EC 1.3.1.9
   H+ + NADH + trans-Dodec-2-enoyl-[acyl-carrier protein] => Dodecanoyl-ACP (n-C12:0ACP) + NAD+  (cytosol)
   Genes: g.207940.CDS.173
   MetaNetX MNXR68770

144. 3-oxoacyl-[acyl-carrier-protein] synthase (n-C14:0), EC 2.3.1.41
   Dodecanoyl-ACP (n-C12:0ACP) + H+ + Malonyl-[acyl-carrier protein] => 3-Oxotetradecanoyl-[acyl-carrier protein] + acyl carrier protein + CO2  (cytosol)
   Genes: (g.207940.CDS.3854 or g.207940.CDS.150 or g.207940.CDS.1739 or g.207940.CDS.3654 or g.207940.CDS.1682 or g.207940.CDS.1701) and (g.207940.CDS.211 or g.207940.CDS.88)
   MetaNetX MNXR81382

145. 3-oxoacyl-[acyl-carrier-protein] reductase (n-C14:0), EC 1.1.1.100
   3-Oxotetradecanoyl-[acyl-carrier protein] + H+ + NADPH <=> (R)-3-Hydroxytetradecanoyl-[acyl-carrier protein] + NADP+  (cytosol)
   Genes: g.207940.CDS.4147 or g.207940.CDS.3571 or g.207940.CDS.413 or g.207940.CDS.1518 or g.207940.CDS.914 or g.207940.CDS.1060 or g.207940.CDS.1568 or g.207940.CDS.2424 or g.207940.CDS.2384 or g.207940.CDS.2242 or g.207940.CDS.3264 or g.207940.CDS.2403
   MetaNetX MNXR68185

146. 3-hydroxyacyl-[acyl-carrier-protein] dehydratase (n-C14:0), EC 4.2.1.59
   (R)-3-Hydroxytetradecanoyl-[acyl-carrier protein] => H2O + trans-Tetradec-2-enoyl-[acyl-carrier protein]  (cytosol)
   Genes: g.207940.CDS.3233 or g.207940.CDS.2231
   MetaNetX MNXR68170

147. enoyl-[acyl-carrier-protein] reductase (NADH) (n-C14:0), EC 1.3.1.9
   H+ + NADH + trans-Tetradec-2-enoyl-[acyl-carrier protein] => Myristoyl-ACP (n-C14:0ACP) + NAD+  (cytosol)
   Genes: g.207940.CDS.173
   MetaNetX MNXR68773

148. 3-oxoacyl-[acyl-carrier-protein] synthase (n-C16:0), EC 2.3.1.41
   H+ + Malonyl-[acyl-carrier protein] + Myristoyl-ACP (n-C14:0ACP) => 3-Oxohexadecanoyl-[acyl-carrier protein] + acyl carrier protein + CO2  (cytosol)
   Genes: (g.207940.CDS.88 or g.207940.CDS.211) and (g.207940.CDS.1701 or g.207940.CDS.1682 or g.207940.CDS.3654 or g.207940.CDS.1739 or g.207940.CDS.3854 or g.207940.CDS.150)
   MetaNetX MNXR81383

149. 3-oxoacyl-[acyl-carrier-protein] reductase (n-C16:0), EC 1.1.1.100
   3-Oxohexadecanoyl-[acyl-carrier protein] + H+ + NADPH <=> R-3-hydroxypalmitoyl-[acyl-carrier protein] + NADP+  (cytosol)
   Genes: g.207940.CDS.4147 or g.207940.CDS.3571 or g.207940.CDS.413 or g.207940.CDS.1518 or g.207940.CDS.914 or g.207940.CDS.1060 or g.207940.CDS.1568 or g.207940.CDS.2384 or g.207940.CDS.2424 or g.207940.CDS.2242 or g.207940.CDS.3264 or g.207940.CDS.2403
   MetaNetX MNXR68186

150. 3-hydroxyacyl-[acyl-carrier-protein] dehydratase (n-C16:0), EC 4.2.1.59
   R-3-hydroxypalmitoyl-[acyl-carrier protein] => H2O + trans-Hexadec-2-enoyl-[acyl-carrier protein]  (cytosol)
   Genes: g.207940.CDS.3233 or g.207940.CDS.2231
   MetaNetX MNXR68172

151. enoyl-[acyl-carrier-protein] reductase (NADH) (n-C16:0), EC 1.3.1.9
   H+ + NADH + trans-Hexadec-2-enoyl-[acyl-carrier protein] => NAD+ + Palmitoyl-ACP (n-C16:0ACP)  (cytosol)
   Genes: g.207940.CDS.173
   MetaNetX MNXR74372

152. 3-oxoacyl-[acyl-carrier-protein] synthase (n-C18:0), EC 2.3.1.41
   H+ + Malonyl-[acyl-carrier protein] + Palmitoyl-ACP (n-C16:0ACP) => 3-Oxooctadecanoyl-[acyl-carrier protein] + acyl carrier protein + CO2  (cytosol)
   Genes: (g.207940.CDS.3854 or g.207940.CDS.150 or g.207940.CDS.1701 or g.207940.CDS.1682 or g.207940.CDS.1739 or g.207940.CDS.3654) and (g.207940.CDS.211 or g.207940.CDS.88)
   MetaNetX MNXR79893

153. 3-oxoacyl-[acyl-carrier-protein] reductase (n-C18:0), EC 1.1.1.100
   3-Oxooctadecanoyl-[acyl-carrier protein] + H+ + NADPH <=> (R)-3-Hydroxyoctadecanoyl-[acyl-carrier protein] + NADP+  (cytosol)
   Genes: g.207940.CDS.2424 or g.207940.CDS.2242 or g.207940.CDS.2384 or g.207940.CDS.1568 or g.207940.CDS.1060 or g.207940.CDS.2403 or g.207940.CDS.3264 or g.207940.CDS.413 or g.207940.CDS.3571 or g.207940.CDS.4147 or g.207940.CDS.914 or g.207940.CDS.1518
   MetaNetX MNXR27735

154. 3-hydroxyacyl-[acyl-carrier-protein] dehydratase (n-C18:0), EC 4.2.1.59
   (R)-3-Hydroxyoctadecanoyl-[acyl-carrier protein] => H2O + trans-octadec-2-enoyl-[acyl-carrier protein]  (cytosol)
   Genes: g.207940.CDS.3233 or g.207940.CDS.2231
   MetaNetX MNXR27736

155. enoyl-[acyl-carrier-protein] reductase (NADH) (n-C18:0), EC 1.3.1.9
   H+ + NADH + trans-octadec-2-enoyl-[acyl-carrier protein] => NAD+ + Octadecanoyl-ACP (n-C18:0ACP)  (cytosol)
   Genes: g.207940.CDS.173
   MetaNetX MNXR27738

156. enoyl-[acyl-carrier-protein] reductase (NADPH) (n-C18:0), EC 1.3.1.10
   H+ + NADPH + trans-octadec-2-enoyl-[acyl-carrier protein] => NADP+ + Octadecanoyl-ACP (n-C18:0ACP)  (cytosol)
   Genes: g.207940.CDS.2935
   MetaNetX MNXR27737

157. enoyl-[acyl-carrier-protein] reductase (NADPH) (n-C16:0), EC 1.3.1.10
   H+ + NADPH + trans-Hexadec-2-enoyl-[acyl-carrier protein] => NADP+ + Palmitoyl-ACP (n-C16:0ACP)  (cytosol)
   Genes: g.207940.CDS.2935
   MetaNetX MNXR74373

158. enoyl-[acyl-carrier-protein] reductase (NADPH) (n-C14:0), EC 1.3.1.10
   H+ + NADPH + trans-Tetradec-2-enoyl-[acyl-carrier protein] => Myristoyl-ACP (n-C14:0ACP) + NADP+  (cytosol)
   Genes: g.207940.CDS.2935
   MetaNetX MNXR68774

159. enoyl-[acyl-carrier-protein] reductase (NADPH) (n-C12:0), EC 1.3.1.10
   H+ + NADPH + trans-Dodec-2-enoyl-[acyl-carrier protein] => Dodecanoyl-ACP (n-C12:0ACP) + NADP+  (cytosol)
   Genes: g.207940.CDS.2935
   MetaNetX MNXR68771

160. enoyl-[acyl-carrier-protein] reductase (NADPH) (n-C10:0), EC 1.3.1.10
   H+ + NADPH + trans-Dec-2-enoyl-[acyl-carrier protein] => Decanoyl-ACP (n-C10:0ACP) + NADP+  (cytosol)
   Genes: g.207940.CDS.2935
   MetaNetX MNXR68769

161. enoyl-[acyl-carrier-protein] reductase (NADPH) (n-C8:0), EC 1.3.1.10
   H+ + NADPH + trans-Oct-2-enoyl-[acyl-carrier protein] => NADP+ + Octanoyl-ACP (n-C8:0ACP)  (cytosol)
   Genes: g.207940.CDS.2935
   MetaNetX MNXR68783

162. enoyl-[acyl-carrier-protein] reductase (NADPH) (n-C6:0), EC 1.3.1.10
   H+ + NADPH + trans-Hex-2-enoyl-[acyl-carrier protein] => Hexanoyl-ACP (n-C6:0ACP) + NADP+  (cytosol)
   Genes: g.207940.CDS.2935
   MetaNetX MNXR68781

163. enoyl-[acyl-carrier-protein] reductase (NADPH) (n-C4:0), EC 1.3.1.10
   But-2-enoyl-[acyl-carrier protein] + H+ + NADPH => Butyryl-ACP (n-C4:0ACP) + NADP+  (cytosol)
   Genes: g.207940.CDS.2935
   MetaNetX MNXR1844

Subsystem: Fatty acid synthesis